Protein lipoylation via endogenous pathway in Sediminicola luteus

Class: Protein modification. Proteins placed by automatic annotation (unreviewed entries).

Sub-pathway: protein N(6)-(lipoyl)lysine from octanoyl-[acyl-carrier-protein]
Step 1 of 2: lipoyl(octanoyl) transferase (EC 2.3.1.181). Genes: lipB (B7P33_00060, A0A2A4GCP4)
  octanoyl-[ACP] + L-lysyl-[protein] = N(6)-octanoyl-L-lysyl-[protein] + holo-[ACP] + H(+) [RHEA:17665]
Step 2 of 2: lipoyl synthase (EC 2.8.1.8). Genes: lipA (B7P33_14720, A0A2A4G3R9)
  [[Fe-S] cluster scaffold protein carrying a second [4Fe-4S](2+) cluster] + N(6)-octanoyl-L-lysyl-[protein] + 2 oxidized [2Fe-2S]-[ferredoxin] + 2 S-adenosyl-L-methionine + 4 H(+) = [[Fe-S] cluster scaffold protein] + N(6)-[(R)-dihydrolipoyl]-L-lysyl-[protein] + 4 Fe(3+) + 2 hydrogen sulfide + 2 5'-deoxyadenosine + 2 L-methionine + 2 reduced [2Fe-2S]-[ferredoxin] [RHEA:16585]
